Secondary metabolism > terpenoids > terpene biosynthesis > isopentenyl phosphate kinase
Beta vulgaris subsp. vulgaris, MapMan bin assignment (MapMan store resource 534)

Identifier: 9.1.4.1
Parent bin: Secondary metabolism > terpenoids > terpene biosynthesis

Genes assigned to this bin (1):
- bv6_153170_mqhd
